Lanosterol biosynthesis in Dactylellina haptotyla CBS 200.50

Class: Terpene metabolism. Proteins placed by automatic annotation (unreviewed entries).

Sub-pathway: lanosterol from farnesyl diphosphate
Step 1 of 3: squalene synthase (EC 2.5.1.21). Genes: H072_3930 (S8C3A1)
  2 (2E,6E)-farnesyl diphosphate + NADH + H(+) = squalene + 2 diphosphate + NAD(+) [RHEA:32299]
  2 (2E,6E)-farnesyl diphosphate + NADPH + H(+) = squalene + 2 diphosphate + NADP(+) [RHEA:32295]
Step 2 of 3: squalene monooxygenase (EC 1.14.14.17). Genes: H072_7663 (S8ABP8)
  squalene + reduced [NADPH--hemoprotein reductase] + O2 = (S)-2,3-epoxysqualene + oxidized [NADPH--hemoprotein reductase] + H2O + H(+) [RHEA:25282]
